Arginine and proline metabolism in Aeromonas molluscorum 848
Subsystem of EMBL GEMs Aeromonas molluscorum 848, a genome-scale metabolic model of Aeromonas molluscorum 848. It holds 32 reactions and 29 genes.
The model file names no subsystems; reactions are grouped by the subsystem or pathway that their identifiers have in BiGG, VMH, KEGG or MetaCyc, so a group may be only a fragment of its pathway.

- N2-Acetyl-L-ornithine + H2O -> Acetate + Ornithine in the cytosol. Acetylornithine deacetylase (EC 3.5.1.16), encoded by WP_005891812.1 or WP_005894348.1.
- Carbamoyl phosphate + Ornithine <-> L-Citrulline + H+ + Phosphate in the cytosol. Ornithine carbamoyltransferase (EC 2.1.3.3), encoded by WP_005890722.1 or WP_005891806.1.
- L-Aspartate + ATP + L-Citrulline -> AMP + N(omega)-(L-Arginino)succinate + H+ + Diphosphate in the cytosol. Argininosuccinate synthase (EC 6.3.4.5), encoded by WP_005891798.1 or WP_005891804.1.
- N(omega)-(L-Arginino)succinate <-> L-Arginine + Fumarate in the cytosol. Argininosuccinate lyase (EC 4.3.2.1), encoded by WP_005891798.1.
- L-Arginine + H+ -> Agmatine + CO2 in the cytosol. Arginine decarboxylase (EC 4.1.1.19), encoded by WP_005899817.1.
- L-Arginine + Pyruvate <-> L-Alanine + 2-Oxoarginine in the cytosol. L Arginine pyruvate transaminase (EC 2.6.1.84), encoded by WP_005899313.1.
- H+ + 2-Oxoarginine -> CO2 + 4-Guanidinobutanal in the cytosol. Oxoarginine decarboxylase (EC 4.1.1.75), no gene assigned.
- H2O + Nicotinamide adenine dinucleotide + 4-Guanidinobutanal -> 2 H+ + Nicotinamide adenine dinucleotide - reduced + 4 Guanidinobutanoate in the cytosol. 4 Guanidinobutanoate (EC 1.2.1.54), encoded by WP_005893495.1.
- H2O + 4 Guanidinobutanoate -> 4-Aminobutanoate + Urea in the cytosol. 4-Guanidinobutanoate amidinohydrolase (EC 3.5.3.7), no gene assigned.
- 4-Aminobutanoate + 2-Oxoglutarate -> L-Glutamate + Succinic semialdehyde in the cytosol. 4-aminobutyrate transaminase (EC 2.6.1.19), encoded by WP_005906403.1.
- Acetyl-CoA + L-Glutamate -> N-Acetyl-L-glutamate + Coenzyme A + H+ in the cytosol. N-acetylglutamate synthase (EC 2.3.1.1), encoded by WP_005899011.1.
- N-Acetyl-L-glutamate + ATP -> N-Acetyl-L-glutamyl 5-phosphate + ADP in the cytosol. Acetylglutamate kinase (EC 2.7.2.8), encoded by WP_005891808.1.
- N-Acetyl-L-glutamate 5-semialdehyde + Nicotinamide adenine dinucleotide phosphate + Phosphate <-> N-Acetyl-L-glutamyl 5-phosphate + H+ + Nicotinamide adenine dinucleotide phosphate - reduced in the cytosol. N-acetyl-g-glutamyl-phosphate reductase (EC 1.2.1.38), encoded by WP_005891810.1.
- N2-Acetyl-L-ornithine + 2-Oxoglutarate <-> N-Acetyl-L-glutamate 5-semialdehyde + L-Glutamate in the cytosol. Acetylornithine transaminase (EC 2.6.1.11), encoded by WP_005899870.1.
- N-Acetyl-L-glutamate 5-semialdehyde + H2O -> Acetate + L-Glutamate 5-semialdehyde in the cytosol. N-acetylornithine deacetylase, encoded by WP_005891812.1 or WP_005894348.1.
- L-Glutamate 5-semialdehyde -> 1-Pyrroline-5-carboxylate + H+ + H2O in the cytosol. L-glutamate 5-semialdehyde dehydratase (spontaneous), spontaneous (no gene).
- 1-Pyrroline-5-carboxylate + 2 H2O + Nicotinamide adenine dinucleotide -> L-Glutamate + H+ + Nicotinamide adenine dinucleotide - reduced in the cytosol. 1-pyrroline-5-carboxylate dehydrogenase (EC 1.5.1.12), encoded by WP_005901069.1.
- ATP + L-Glutamate -> ADP + L-Glutamate 5-phosphate in the cytosol. Glutamate 5-kinase (EC 2.7.2.11), encoded by WP_005892561.1.
- L-Glutamate 5-phosphate + H+ + Nicotinamide adenine dinucleotide phosphate - reduced -> L-Glutamate 5-semialdehyde + Nicotinamide adenine dinucleotide phosphate + Phosphate in the cytosol. Glutamate-5-semialdehyde dehydrogenase (EC 1.2.1.41), encoded by WP_005892563.1.
- 1-Pyrroline-5-carboxylate + 2 H+ + Nicotinamide adenine dinucleotide phosphate - reduced -> Nicotinamide adenine dinucleotide phosphate + L-Proline in the cytosol. Pyrroline-5-carboxylate reductase (EC 1.5.1.2), encoded by WP_005893682.1.
- Flavin adenine dinucleotide oxidized + L-Proline -> 1-Pyrroline-5-carboxylate + Flavin adenine dinucleotide reduced + H+ in the cytosol. Proline dehydrogenase (EC 1.5.99.8), encoded by WP_005901069.1.
- H2O + Nicotinamide adenine dinucleotide + Succinic semialdehyde -> 2 H+ + Nicotinamide adenine dinucleotide - reduced + Succinate in the cytosol. Succinate-semialdehyde dehydrogenase (NAD) (EC 1.2.1.24), encoded by WP_005907625.1.
- L-Arginine + Succinyl-CoA -> Coenzyme A + H+ + N2-Succinyl-L-arginine in the cytosol. Arginine succinyltransferase (EC 2.3.1.109), encoded by WP_005899872.1.
- 2 H+ + 2 H2O + N2-Succinyl-L-arginine -> CO2 + 2 Ammonium + N2-Succinyl-L-ornithine in the cytosol. Succinylarginine dihydrolase (EC 3.5.3.23), encoded by WP_005899118.1 or WP_005899870.1.
- 2-Oxoglutarate + N2-Succinyl-L-ornithine -> L-Glutamate + N2-Succinyl-L-glutamate 5-semialdehyde in the cytosol. Succinylornithine transaminase (EC 2.6.1.81), encoded by WP_005899870.1.
- H2O + Nicotinamide adenine dinucleotide + N2-Succinyl-L-glutamate 5-semialdehyde -> 2 H+ + Nicotinamide adenine dinucleotide - reduced + N2-Succinyl-L-glutamate in the cytosol. Succinylglutamic semialdehyde dehydrogenase (EC 1.2.1.71), encoded by WP_005899874.1.
- H2O + N2-Succinyl-L-glutamate -> L-Glutamate + Succinate in the cytosol. Succinylglutamate desuccinylase (EC 3.5.1.96), encoded by WP_005904425.1.
- H+ + Ornithine -> CO2 + Putrescine in the cytosol. Ornithine Decarboxylase (EC 4.1.1.17), encoded by WP_005897139.1.
- 2-Oxoglutarate + Putrescine -> 4-Aminobutanal + L-Glutamate in the cytosol. Putrescine Transaminase (EC 2.6.1.82), no gene assigned.
- H2O + L-Prolinylglycine -> Glycine + L-Proline in the cytosol. Aminopeptidase (pro-gly), encoded by WP_005892551.1 or WP_005906556.1 or WP_005907040.1.
- L-Arginine + H+ -> Agmatine + CO2 in the periplasm. Arginine decarboxylase (EC 4.1.1.19), encoded by WP_005899817.1.
- 2 ATP + L-Glutamine + H2O + Bicarbonate -> 2 ADP + Carbamoyl phosphate + L-Glutamate + 2 H+ + Phosphate in the cytosol. Carbamoyl-phosphate synthase (glutamine-hydrolysing) (EC 6.3.5.5), encoded by WP_005899212.1 or WP_005899214.1 or (WP_005899212.1 and WP_005899214.1).